Vitamin B6 metabolism - Serinicoccus hydrothermalis
KEGG pathway serj00750
Organism: Serinicoccus hydrothermalis (Prokaryotes > Bacteria > Actinomycetota > Serinicoccus)
The steps and any description are KEGG's general ones. This genome's genes are matched to them by orthology.
Class: Metabolism > Metabolism of cofactors and vitamins

## Reactions
* 2-Oxo-3-hydroxy-4-phosphobutanoate <=> O-Phospho-4-hydroxy-L-threonine. O-Phospho-4-hydroxy-L-threonine + 2-Oxoglutarate <=> 2-Oxo-3-hydroxy-4-phosphobutanoate + L-Glutamate (R05085, EC 2.6.1.52). Catalysed by phosphoserine aminotransferase: SGUI_0034.
* Pyridoxine phosphate => Pyridoxal phosphate. Pyridoxine phosphate + Oxygen <=> Hydrogen peroxide + Pyridoxal phosphate (R00278, EC 1.4.3.5). Catalysed by pyridoxamine 5'-phosphate oxidase: SGUI_1399.
* D-Ribose 5-phosphate + D-Glyceraldehyde 3-phosphate + L-Glutamine => Pyridoxal phosphate. D-Ribose 5-phosphate + D-Glyceraldehyde 3-phosphate + L-Glutamine <=> Pyridoxal phosphate + L-Glutamate + 3 H2O + Orthophosphate (R10089, EC 4.3.3.6). Catalysed by pyridoxal 5'-phosphate synthase pdxS subunit: SGUI_0452; pyridoxal 5'-phosphate synthase pdxT subunit: SGUI_0451.
* O-Phospho-4-hydroxy-L-threonine => 4-Hydroxy-L-threonine. O-Phospho-4-hydroxy-L-threonine + H2O <=> 4-Hydroxy-L-threonine + Orthophosphate (R05086, EC 4.2.3.1). Catalysed by threonine synthase: SGUI_1168.
* Pyridoxal => Pyridoxal phosphate. ATP + Pyridoxal <=> ADP + Pyridoxal phosphate (R00174, EC 2.7.1.35). Catalysed by pyridoxine kinase: SGUI_2965.
* Pyridoxine <=> Pyridoxal. Pyridoxine + Oxygen <=> Pyridoxal + Hydrogen peroxide (R01711, EC 1.4.3.5). Catalysed by pyridoxamine 5'-phosphate oxidase: SGUI_1399.
* Pyridoxine => Pyridoxine phosphate. ATP + Pyridoxine <=> ADP + Pyridoxine phosphate (R01909, EC 2.7.1.35). Catalysed by pyridoxine kinase: SGUI_2965.
* Pyridoxamine phosphate => Pyridoxal phosphate. Pyridoxamine phosphate + H2O + Oxygen <=> Pyridoxal phosphate + Ammonia + Hydrogen peroxide (R00277, EC 1.4.3.5). Catalysed by pyridoxamine 5'-phosphate oxidase: SGUI_1399.
* Pyridoxamine <=> Pyridoxal. Pyridoxamine + H2O + Oxygen <=> Pyridoxal + Ammonia + Hydrogen peroxide (R01710, EC 1.4.3.5). Catalysed by pyridoxamine 5'-phosphate oxidase: SGUI_1399.
* Pyridoxamine => Pyridoxamine phosphate. ATP + Pyridoxamine <=> ADP + Pyridoxamine phosphate (R02493, EC 2.7.1.35). Catalysed by pyridoxine kinase: SGUI_2965.

## Modules complete in this genome
* Pyridoxal phosphate biosynthesis, R5P + glyceraldehyde-3P + glutamine => pyridoxal-P (M00916)
